Glycine cleavage in Thermochromatium tepidum ATCC 43061

Genome GCF_009664085.1 (Gammaproteobacteria); 5 of 5 orthologous groups present.

- GcvP1, Glycine cleavage system protein P (pyridoxal-binding), N-terminal domain (COG0403; EC 1.4.4.2): E6P07_RS02965 (WP_153974235.1, 461 aa)
  N(6)-[(R)-lipoyl]-L-lysyl-[glycine-cleavage complex H protein] + glycine + H(+) = N(6)-[(R)-S(8)-aminomethyldihydrolipoyl]-L-lysyl-[glycine-cleavage complex H protein] + CO2
- GcvP2, Glycine cleavage system protein P (pyridoxal-binding), C-terminal domain (COG1003; EC 1.4.4.2): E6P07_RS02960 (WP_153974234.1, 492 aa)
  N(6)-[(R)-lipoyl]-L-lysyl-[glycine-cleavage complex H protein] + glycine + H(+) = N(6)-[(R)-S(8)-aminomethyldihydrolipoyl]-L-lysyl-[glycine-cleavage complex H protein] + CO2
- GcvT, Glycine cleavage system protein T (aminomethyltransferase) (COG0404; EC 2.1.2.10): E6P07_RS02975 (WP_153974237.1, 366 aa)
  N(6)-[(R)-S(8)-aminomethyldihydrolipoyl]-L-lysyl-[protein] + (6S)-5,6,7,8-tetrahydrofolate = N(6)-[(R)-dihydrolipoyl]-L-lysyl-[protein] + (6R)-5,10-methylene-5,6,7,8-tetrahydrofolate + NH4(+)
- GcvH, Glycine cleavage system protein H (lipoate-binding) (COG0509): E6P07_RS02970 (WP_153974236.1, 130 aa)
- Lpd, Dihydrolipoyl dehydrogenase (COG1249; EC 1.8.1.4): E6P07_RS00170 (WP_153973747.1, 459 aa), E6P07_RS02155 (WP_153974088.1, 578 aa)
  N(6)-[(R)-dihydrolipoyl]-L-lysyl-[protein] + NAD(+) = N(6)-[(R)-lipoyl]-L-lysyl-[protein] + NADH + H(+)
